Glycolysis in Aromatoleum aromaticum EbN1

Genome GCF_000025965.1 (Betaproteobacteria); 11 of 18 orthologous groups present.

- Glk, Glucokinase (COG0837; EC 2.7.1.2): EBN1_RS01545 (WP_011236160.1, 331 aa)
- Pgi, Glucose-6-phosphate isomerase (COG0166; EC 5.3.1.9): EBN1_RS14715 (WP_241762739.1, 519 aa)
- PfkA, 6-phosphofructokinase, ATP- or PPi-dependent (COG0205; EC 2.7.1.11;EC 2.7.1.90): EBN1_RS14365 (WP_011238690.1, 418 aa)
- RbsK, 6-phosphofructokinase, ribokinase family (COG0524; EC 2.7.1.11): EBN1_RS04220 (WP_011236667.1, 311 aa)
- Fba, Fructose bisphosphate aldolase, class II (COG0191; EC 4.1.2.13): EBN1_RS03020 (WP_011236435.1, 354 aa)
- TpiA, Triosephosphate isomerase (COG0149; EC 5.3.1.1): EBN1_RS13640 (WP_041646380.1, 262 aa)
- GapA, Glyceraldehyde-3-phosphate dehydrogenase (COG0057; EC 1.2.1.12): EBN1_RS03005 (WP_011236432.1, 338 aa), EBN1_RS18550 (WP_011239520.1, 342 aa)
- Pgk, 3-phosphoglycerate kinase (COG0126; EC 2.7.2.3): EBN1_RS03010 (WP_011236433.1, 394 aa)
- GpmA, Phosphoglycerate mutase, BPG-dependent (COG0588; EC 5.4.2.11): EBN1_RS02875 (WP_011236407.1, 249 aa)
- Eno, Enolase (COG0148; EC 4.2.1.11): EBN1_RS17490 (WP_011239304.1, 429 aa)
- PykF, Pyruvate kinase (COG0469; EC 2.7.1.40): EBN1_RS03015 (WP_011236434.1, 482 aa)
Not found in this genome: Hxk (COG5026), OxdD (COG2140), Pfk2 (COG4809), Fba1 (COG3588), FbaB (COG1830), GpmI (COG0696), ApgM (COG3635)
